Pathway: Arachidonic acid metabolism - Linepithema humile (Argentine ant)
KEGG pathway lhu00590
Organism: Linepithema humile (Argentine ant) (Eukaryotes > Animals > Insects > Hymenoptera)
Projected from a reference pathway through KEGG orthologs, so not all of it need apply to this organism.
Class: Metabolism > Lipid metabolism

Reactions
* Phosphatidylcholine <=> Arachidonate. Phosphatidylcholine + H2O <=> 1-Acyl-sn-glycero-3-phosphocholine + Arachidonate (R01317, EC 3.1.1.4). Catalysed by secretory phospholipase A2: 105669288, 105669710, 105669832, 105672262, GXIVsPLA2 (105676974), Pla2 (105678177), 136998440, 136998461, 136998495; phospholipase B1, membrane-associated: 105670414.
* Prostaglandin H2 <=> Prostaglandin E2 (R02265, EC 5.3.99.3). Catalysed by microsomal prostaglandin-E synthase 2: Su(P) (105680023); cytosolic prostaglandin-E synthase: p23 (105671234).
* (5Z,13E)-11alpha-Hydroxy-9,15-dioxoprost-5,13-dienoate => (5Z)-11alpha-Hydroxy-9,15-dioxoprostanoate. (5Z)-11alpha-Hydroxy-9,15-dioxoprostanoate + NAD+ <=> (5Z,13E)-11alpha-Hydroxy-9,15-dioxoprost-5,13-dienoate + NADH + H+ (R04556, EC 1.3.1.48). Catalysed by prostaglandin reductase 1: 105667620, 105667621, 105667622, 136996862.
* (5Z,13E)-11alpha-Hydroxy-9,15-dioxoprost-5,13-dienoate => (5Z)-11alpha-Hydroxy-9,15-dioxoprostanoate. (5Z)-11alpha-Hydroxy-9,15-dioxoprostanoate + NADP+ <=> (5Z,13E)-11alpha-Hydroxy-9,15-dioxoprost-5,13-dienoate + NADPH + H+ (R04557, EC 1.3.1.48). Catalysed by prostaglandin reductase 1: 105667620, 105667621, 105667622, 136996862.
* Prostaglandin E2 => Prostaglandin F2alpha. Prostaglandin F2alpha + NADP+ <=> Prostaglandin E2 + NADPH + H+ (R02581, EC 1.1.1.184, 1.1.1.189). Catalysed by carbonyl reductase 1: 105676624.
* Prostaglandin H2 <=> Prostaglandin D2 (R02266, EC 5.3.99.2). Catalysed by prostaglandin-H2 D-isomerase / glutathione transferase: 105669156, 105669180.
* 15(S)-HPETE => (15S)-15-Hydroxy-5,8,11-cis-13-trans-eicosatetraenoate. 2 Glutathione + 15(S)-HPETE <=> Glutathione disulfide + (15S)-15-Hydroxy-5,8,11-cis-13-trans-eicosatetraenoate + H2O (R07035, EC 1.11.1.12). Catalysed by phospholipid-hydroperoxide glutathione peroxidase: 105668639.
* Leukotriene A4 => Leukotriene B4. Leukotriene A4 + H2O <=> Leukotriene B4 (R03057, EC 3.3.2.6). Catalysed by leukotriene-A4 hydrolase: 105674591.
* Leukotriene B4 => 12-Keto-leukotriene B4. Leukotriene B4 + NAD+ <=> 12-Keto-leukotriene B4 + H+ + NADH (R03863, EC 1.3.1.48). Catalysed by prostaglandin reductase 1: 105667620, 105667621, 105667622, 136996862.
* Leukotriene B4 => 12-Keto-leukotriene B4. Leukotriene B4 + NADP+ <=> 12-Keto-leukotriene B4 + H+ + NADPH (R03864, EC 1.3.1.48). Catalysed by prostaglandin reductase 1: 105667620, 105667621, 105667622, 136996862.
* Leukotriene C4 => Leukotriene D4. Leukotriene C4 + H2O <=> Leukotriene D4 + L-Glutamate (R09875, EC 3.4.19.14). Catalysed by gamma-glutamyltranspeptidase / glutathione hydrolase / leukotriene-C4 hydrolase: 105677207, 105680087.
* 5(S)-HPETE => 5(S)-HETE. 2 Glutathione + 5(S)-HPETE <=> Glutathione disulfide + 5(S)-HETE + H2O (R07034, EC 1.11.1.12). Catalysed by phospholipid-hydroperoxide glutathione peroxidase: 105668639.
* 12(S)-HPETE => 12(S)-HETE. 2 Glutathione + 12(S)-HPETE <=> Glutathione disulfide + 12(S)-HETE + H2O (R13043, EC 1.11.1.12). Catalysed by phospholipid-hydroperoxide glutathione peroxidase: 105668639.
